Organism: Prunus persica
Source: PpersicaCyc enzyme list, placed on PMN pathways by enzyme name (computationally predicted pathway/genome database)

Reactions in order:
1. ATP + L-methionine + H2O => S-adenosyl-L-methionine + phosphate + diphosphate (EC 2.5.1.6)
   enzyme: methionine adenosyltransferase, encoded by Prupe.3G004000, Prupe.1G107000, Prupe.6G306200, Prupe.7G128500
2. S-adenosyl-L-methionine => H+ + S-methyl-5'-thioadenosine + 1-aminocyclopropane-1-carboxylate (EC 4.4.1.14)
   enzyme: 1-aminocyclopropane-1-carboxylate synthase, encoded by Prupe.2G283100, Prupe.5G083500, Prupe.5G106200, Prupe.2G176900, Prupe.6G214400, Prupe.7G213800, Prupe.7G213900, Prupe.1G417800
3. S-methyl-5'-thioadenosine + H2O => 5-(methylsulfanyl)-D-ribose + adenine (EC 3.2.2.9, 3.2.2.16)
   enzyme: 5'-methylthioadenosine nucleosidase, encoded by Prupe.2G204400, Prupe.8G159400, Prupe.8G159500
4. ATP + 5-(methylsulfanyl)-D-ribose => H+ + ADP + S-methyl-5-thio-α-D-ribose 1-phosphate (EC 2.7.1.100)
   enzyme: MTR kinase, encoded by Prupe.8G136000, Prupe.7G233900
5. S-methyl-5-thio-α-D-ribose 1-phosphate => 5-(methylsulfanyl)-ribulose 1-phosphate (EC 5.3.1.23)
   enzyme: 5-methylthioribose-1-phosphate isomerase, encoded by Prupe.7G196300
6. 5-(methylsulfanyl)-ribulose 1-phosphate => 5-(methylsulfanyl)-2,3-dioxopentyl 1-phosphate + H2O (EC 4.2.1.109)
   enzyme: methylthioribulose-1-phosphate dehydratase, encoded by Prupe.4G180000
7. 5-(methylsulfanyl)-2,3-dioxopentyl 1-phosphate => H+ + 2-hydroxy-5-(methylsulfanyl)-3-oxopent-1-enyl 1-phosphate (EC 5.3.2.5)
   no enzyme is linked to this step in the database
8. 2-hydroxy-5-(methylsulfanyl)-3-oxopent-1-enyl 1-phosphate + H2O => 1,2-dihydroxy-5-(methylsulfanyl)pent-1-en-3-one + phosphate (EC 3.1.3.87)
   no enzyme is linked to this step in the database
9. 1,2-dihydroxy-5-(methylsulfanyl)pent-1-en-3-one + dioxygen => H+ + 4-(methylsulfanyl)-2-oxobutanoate + formate (EC 1.13.11.54)
   enzyme: 1,2-dihydroxy-5-(methylthio)pent-1-en-3-one:oxygen oxidoreductase (formate-forming), encoded by Prupe.1G207700, Prupe.1G236200, Prupe.1G021000, Prupe.1G021100
10. 2-oxoglutaramate + L-methionine <=> L-glutamine + 4-(methylsulfanyl)-2-oxobutanoate (EC 2.6.1)
   enzyme: 2-oxo-4-methylthiobutanoate-glutamine aminotransferase, encoded by Prupe.8G269100, Prupe.1G501400
11. 2-oxoglutaramate + H2O => 2-oxoglutarate + ammonium (EC 3.5.1.3, 3.5.1.111)
   enzyme: 2-oxoglutaramate amidase, encoded by Prupe.3G043200

Genes (26): Prupe.3G004000, Prupe.1G107000, Prupe.6G306200, Prupe.7G128500, Prupe.2G283100, Prupe.5G083500, Prupe.5G106200, Prupe.2G176900, Prupe.6G214400, Prupe.7G213800, Prupe.7G213900, Prupe.1G417800, Prupe.2G204400, Prupe.8G159400, Prupe.8G159500, Prupe.8G136000, Prupe.7G233900, Prupe.7G196300, Prupe.4G180000, Prupe.1G207700, Prupe.1G236200, Prupe.1G021000, Prupe.1G021100, Prupe.8G269100, Prupe.1G501400, Prupe.3G043200

The pathway described above is: L-methionine salvage cycle II (plants)

Identifier: PWY-7270
Synonyms: 5'-methylthioadenosine cycle; superpathway of L-methionine recycling (plants); MTA cycle; Yang cycle
Pathway class: L-methionine Salvage
Sub-pathways: S-methyl-5-thio-α-D-ribose 1-phosphate degradation I; S-methyl-5'-thioadenosine degradation I; S-adenosyl-L-methionine biosynthesis
Linked pathways: S-adenosyl-L-methionine -> spermidine biosynthesis I -> spermine biosynthesis; 1-aminocyclopropane-1-carboxylate -> ethylene biosynthesis I (plants)
Evidence in the reference record: experimental
References: PMID 19946895, 20345605

Summary (from the reference record of this pathway):
The biosynthesis of several important metabolites involves the consumption of L-methionine through the utilization of S-adenosyl-L-methionine (SAM), in a reaction that releases S-methyl-5'-thioadenosine (MTA). These metabilites include polyamines (see spermine biosynthesis, spermidine biosynthesis I and aminopropylcadaverine biosynthesis), ethene (see ethylene biosynthesis I (plants)), and bacterial auto-inducers (see autoinducer AI-1 biosynthesis). S-methyl-5'-thioadenosine is a strong inhibitor of polyamine biosynthesis and transmethylation reactions, and its concentration is tightly regulated through the methionine salvage cycle, where MTA is recycled through a series of reactions back to L-methionine. The methionine salvage pathway, also called the Yang cycle, is present with some variations in all types of organisms [PMID 19946895] (Escherichia coli is a notorious exception). It has been partially characterized from a number of organisms, including bacteria [PMID 8227039, 7852397, 8694776, 9880484, 11371200], plants, yeast [PMID 3906034], protozoal parasites [PMID 8585735, 11443076] and rat [PMID 7007366, 7068632, 7852397]. The pathway was best studied in the Gram-negative bacterium Klebsiella pneumoniae. While most of the pathway is conserved among all organisms, several variants exist that differ in the initial steps of the pathway, between S-methyl-5'-thioadenosine (MTA) and 5-methylthioribulose 1-phosphate (MTRP). These variants, describing bacteria and plants, higher eukaryotes, and protozoa, are described by several pathways under S-methyl-5'-thioadenosine Degradation. This metabolic differences in the early steps of the methionine salvage pathway are being exploited for developing new drugs targeted against pathogenic microorganisms [PMID 2854458, 2153115, 1929327]. Several variants of the methionine salvage cycle are available in MetaCyc. The pathway shown here operates in plants and includes a reaction leading to ethene biosynthesis. About This Pathway The pathway shown here depicts the formation of MTA by the production of ethene, although MTA is also formed during the biosynthesis of other compounds, such polyamines (as described in L-methionine salvage cycle I (bacteria and plants)) and phytosiderophores (as described in 2'-deoxymugineic acid phytosiderophore biosynthesis). The pathway was discovered in plants by Baur and Yang while studying ethylene biosynthesis in apple fruit tissue. They noticed that although initial methionine quantities were only sufficient for the production of ethylene for a few hours, ethylene was being produced for months. Since no volatile sulfur was detected, they had concluded that the methionine pool had to be replenished during ethylene production. Indeed, the pathway plays an important role in plants by preventing the depletion of methionine pools during times of ethylene production. When 1-aminocyclopropane-1-carboxylate is siphoned off to produce ethylene, the methylthio group of S-methyl-5'-thioadenosine (MTA) is recycled to methionine via this pathway. Unlike in higher eukaryotes, where the recycling of MTA to methionine starts with phosphorolytic cleavage by EC 2.4.2.28, S-methyl-5′-thioadenosine phosphorylase to yield S-methyl-5-thio-α-D-ribose 1-phosphate, in most bacteria and plants this conversion is achieved by the action of two enzymes - EC 3.2.2.16, methylthioadenosine nucleosidase and EC 2.7.1.100, S-methyl-5-thioribose kinase, via the intermediate S-methyl-5-thio-D-ribose [PMID 8694776, 10574451] (see S-methyl-5'-thioadenosine degradation I). Once S-methyl-5-thio-α-D-ribose 1-phosphate is formed, it is recycled back to L-methionine in 6 steps, comprising an isomerase, a dehydratase, an enolase, a phosphatase, an oxygenase, and a transaminase. The last enzyme, a glutamine-dependent transaminase, produces the byproduct 2-oxoglutaramate, which is believed to be toxic. Thus an additional enzyme, an ω-amidase that converts the latter to 2-oxoglutarate, is also considered a part of the pathway [PMID 24837359]. A note about EC 1.13.11.54, acireductone dioxygenase [iron(II)-requiring] The reaction catalyzed by EC 1.13.11.54, acireductone dioxygenase [iron(II)-requiring], can occur non-enzymatically in the presence of air. It is yet unknown whether the non-enzymatic reaction occurs in vivo [PMID 7852397]. If the enzyme that usually catalyzes this reaction binds a Ni2+ instead of Fe2+, it catalyzes a different reaction (EC 1.13.11.53, acireductone dioxygenase (Ni2+-requiring)), forming a shunt of the methionine salvage pathway (see 3-methylthiopropanoate biosynthesis) [PMID 7852397, 9880484, 11371200]. While the purpose of this shunt is yet unknown, it has been suggested that it may provide a mechanism for regulating L-methionine levels in vivo [PMID 11371200].
